Organism: Sphingomonas psychrotolerans. Proteins placed by automatic annotation (unreviewed entries).

Member: tRNA (guanine(46)-N(7))-methyltransferase (EC 2.1.1.33). Genes: trmB (CVN68_17730, A0A2K8MI88)
  guanosine(46) in tRNA + S-adenosyl-L-methionine = N(7)-methylguanosine(46) in tRNA + S-adenosyl-L-homocysteine [RHEA:42708]

Pathway: N(7)-methylguanine-tRNA biosynthesis (trna modification) in Sphingomonas psychrotolerans.
